Glutamate metabolism in Herpetosiphon geysericola DSM 7119
Subsystem of EMBL GEMs Herpetosiphon geysericola DSM 7119, a genome-scale metabolic model of Herpetosiphon geysericola DSM 7119. It holds 4 reactions and 5 genes.
The model file names no subsystems; reactions are grouped by the subsystem or pathway that their identifiers have in BiGG, VMH, KEGG or MetaCyc, so a group may be only a fragment of its pathway.

1. Glutamine synthetase (GLNS), EC 6.3.1.2
   ATP + L-Glutamate + Ammonium → ADP + L-Glutamine + H+ + Phosphate  (cytosol)
   Genes: WP_054535624.1

2. Glutamate synthase (NADPH) (GLUSy), EC 1.4.1.13
   2-Oxoglutarate + L-Glutamine + H+ + NADPH → 2 L-Glutamate + NADP+  (cytosol)
   Genes: WP_054533029.1 and WP_054536100.1

3. Glutamate dehydrogenase  NAD (GLUDxi), EC 1.4.1.4
   L-Glutamate + H2O + NAD+ → 2-Oxoglutarate + H+ + NADH + Ammonium  (cytosol)
   Genes: WP_054534845.1 or WP_054534929.1

4. Glutamate dehydrogenase (NADP) (GLUDy), EC 1.4.1.4
   L-Glutamate + H2O + NADP+ ⇌ 2-Oxoglutarate + H+ + NADPH + Ammonium  (cytosol)
   Genes: WP_054534845.1